Organism: Mus musculus (translated from human by orthology)
Evidence: text mining, prediction, high-throughput screens or automatic expansion of pathway diagrams; not curated as such by hand

Text-mined or predicted regulation:
Transcription factors without a cited paper, each regulates transcription of [this gene product]: Spi1 [PAZAR, DoRothEA confidence D]

Target: Ndufb8
Identifier: Q9D6J5
Protein name: NADH dehydrogenase [ubiquinone] 1 beta subcomplex subunit 8, mitochondrial